DTTP biosynthesis in Rhadina sibilatrix

Class: Pyrimidine metabolism. Proteins placed by automatic annotation (unreviewed entries).

Member: thymidylate synthase (EC 2.1.1.45). Genes: Tyms (RHASIB_R12657, A0A7L2ML80)
  dUMP + (6R)-5,10-methylene-5,6,7,8-tetrahydrofolate = 7,8-dihydrofolate + dTMP [RHEA:12104]
